Organism: Chondrus crispus
Source: MapMan bin assignment (Mercator4 X4, Ensembl Plants 39)

Genes assigned to this bin (1):
- CHC_T00006797001 (hypothetical protein)

MapMan bin: Protein modification > peptide maturation > plastid > CtpA carboxy-terminal processing peptidase
Identifier: 18.14.3.3
Parent bin: Protein modification > peptide maturation > plastid
